O-Antigen nucleotide sugar biosynthesis - Methylobacterium fujisawaense
KEGG pathway mfuj00541
Organism: Methylobacterium fujisawaense (Prokaryotes > Bacteria > Alphaproteobacteria > Methylobacterium)
Projected from a reference pathway through KEGG orthologs, so not all of it need apply to this organism.
Only part of this genome's gene assignments is listed here.
Class: Metabolism > Glycan biosynthesis and metabolism

## dTDP-L-Rha biosynthesis, Glc-1P => dTDP-L-Rha (module M00793, complete in this genome)
(1) D-Glucose 1-phosphate => dTDP-glucose. dTTP + D-Glucose 1-phosphate <=> Diphosphate + dTDP-glucose (R02328, EC 2.7.7.24). Catalysed by glucose-1-phosphate thymidylyltransferase: rfbA (ABC766_03055), rfbA (ABC766_27930).
(2) dTDP-glucose => dTDP-4-oxo-6-deoxy-D-glucose. dTDP-glucose <=> dTDP-4-oxo-6-deoxy-D-glucose + H2O (R06513, EC 4.2.1.46). Catalysed by dTDP-glucose 4,6-dehydratase: rfbB (ABC766_03045), rfbB (ABC766_27920).
(3) dTDP-4-oxo-6-deoxy-D-glucose <=> dTDP-4-dehydro-beta-L-rhamnose (R06514, EC 5.1.3.13). Catalysed by dTDP-4-dehydrorhamnose 3,5-epimerase: rfbC (ABC766_03040), rfbC (ABC766_27915).
(4) dTDP-4-dehydro-beta-L-rhamnose => dTDP-L-rhamnose. dTDP-L-rhamnose + NADP+ <=> dTDP-4-dehydro-beta-L-rhamnose + NADPH + H+ (R02777, EC 1.1.1.133). Catalysed by dTDP-4-dehydrorhamnose reductase: rfbD (ABC766_03050), rfbD (ABC766_27925).

## Further reactions
* D-Arabinose 5-phosphate => 3-Deoxy-D-manno-octulosonate 8-phosphate. 3-Deoxy-D-manno-octulosonate 8-phosphate + Orthophosphate <=> Phosphoenolpyruvate + D-Arabinose 5-phosphate + H2O (R03254, EC 2.5.1.55). Catalysed by 2-dehydro-3-deoxyphosphooctonate aldolase (KDO 8-P synthase): kdsA (ABC766_04190).
* GDP-mannose => GDP-4-dehydro-6-deoxy-D-mannose. GDP-mannose <=> GDP-4-dehydro-6-deoxy-D-mannose + H2O (R00888, EC 4.2.1.47). Catalysed by GDPmannose 4,6-dehydratase: gmd (ABC766_09830).
* D-Mannose 1-phosphate <=> GDP-mannose. GTP + D-Mannose 1-phosphate <=> Diphosphate + GDP-mannose (R00885, EC 2.7.7.13). Catalysed by mannose-1-phosphate guanylyltransferase / mannose-6-phosphate isomerase: ABC766_13145.
* D-Glucose 1-phosphate <=> UDP-glucose. UTP + D-Glucose 1-phosphate <=> Diphosphate + UDP-glucose (R00289, EC 2.7.7.9). Catalysed by UTP--glucose-1-phosphate uridylyltransferase: galU (ABC766_10780).
* N-Acetyl-alpha-D-glucosamine 1-phosphate => UDP-N-acetyl-alpha-D-glucosamine. UTP + N-Acetyl-alpha-D-glucosamine 1-phosphate <=> Diphosphate + UDP-N-acetyl-alpha-D-glucosamine (R00416, EC 2.7.7.23). Catalysed by bifunctional UDP-N-acetylglucosamine pyrophosphorylase / glucosamine-1-phosphate N-acetyltransferase: glmU (ABC766_27665).

## Modules complete in this genome
* dTDP-L-Rha biosynthesis, Glc-1P => dTDP-L-Rha (M00793)
* GDP-D-Rha biosynthesis, GDP-Man => GDP-D-Rha (M01018)
